Urate degradation in Plasmodiophora brassicae

Class: Purine metabolism. Proteins placed by automatic annotation (unreviewed entries).

Sub-pathway: (S)-allantoin from urate
Step 1 of 3: factor independent urate hydroxylase (EC 1.7.3.3). Genes: PBRA_003203 (A0A0G4J752)
  urate + O2 + H2O = 5-hydroxyisourate + H2O2 [RHEA:21368]
